# RNA biosynthesis > transcriptional regulation > transcription factor (HUA2)

Organism: Oryza brachyantha
Source: MapMan bin assignment (PLAZA 5.0)

Genes assigned to this bin (3):
- OB07G30020
- LOC102705936 (ENHANCER OF AG-4 protein 2-like)
- LOC102716023 (protein HUA2-LIKE 3-like)

Identifier: 15.5.47
Parent bin: RNA biosynthesis > transcriptional regulation
